1-deoxy-D-xylulose 5-phosphate biosynthesis in Gluconacetobacter diazotrophicus PA1 5

Class: Metabolic intermediate biosynthesis. Proteins placed by automatic annotation (unreviewed entries).

Sub-pathway: 1-deoxy-D-xylulose 5-phosphate from D-glyceraldehyde 3-phosphate and pyruvate
Step 1 of 1: 1-deoxy-D-xylulose-5-phosphate synthase (EC 2.2.1.7). Genes: dxs (GDI1860, A9HIR0)
  D-glyceraldehyde 3-phosphate + pyruvate + H(+) = 1-deoxy-D-xylulose 5-phosphate + CO2 [RHEA:12605]
